Glycerol degradation via glycerol kinase pathway in Williamsoniiplasma somnilux

Class: Polyol metabolism. Proteins placed by automatic annotation (unreviewed entries).

Sub-pathway: sn-glycerol 3-phosphate from glycerol
Step 1 of 1: glycerol kinase (EC 2.7.1.30). Genes: glpK (ESOMN_v1c00420, A0A2K8NYY8)
  glycerol + ATP = sn-glycerol 3-phosphate + ADP + H(+) [RHEA:21644]
